Organism: Allobacillus halotolerans BCRC 17939, genome GCF_028743495.1 (Bacilli); 7 of 9 orthologous groups of one pathway present.

- FolE2, GTP cyclohydrolase II (COG1469; EC 3.5.4.16): PT602_RS05845 (WP_216686459.1, 306 aa)
- NIF3, GTP cyclohydrolase II (COG0327; EC 3.5.4.16): PT602_RS07240 (WP_144160238.1, 369 aa)
- FolB, Dihydroneopterin aldolase (COG1539; EC 4.1.2.25): PT602_RS13560 (WP_144163283.1, 124 aa)
- FolK, 7,8-dihydro-6-hydroxymethylpterin-pyrophosphokinase (COG0801; EC 2.7.6.3): PT602_RS13565 (WP_144163282.1, 164 aa)
- FolP, Dihydropteroate synthase (COG0294; EC 2.5.1.15): PT602_RS13555 (WP_144163339.1, 275 aa)
- FolC, Folylpolyglutamate synthase/Dihydrofolate synthase (COG0285; EC 6.3.2.12;EC 6.3.2.17): PT602_RS07885 (WP_216687081.1, 430 aa)
- FolA, Dihydrofolate reductase (COG0262; EC 1.5.1.3): PT602_RS06105 (WP_144158958.1, 161 aa)
Not found in this genome: FolE (COG0302), PhoA (COG1785)

Pathway or system: Folate biosynthesis.
